Renin-angiotensin system - Eumetopias jubatus (Steller sea lion)
KEGG pathway eju04614
Organism: Eumetopias jubatus (Steller sea lion) (Eukaryotes > Animals > Mammals > Carnivora)
Genes are placed on KEGG's reference pathway by orthology. The organism may not use every step.
Class: Organismal Systems > Endocrine system

[Interactions and regulation (reference wiring, genes placed by orthology)]
  Key: -> activation, -| inhibition, => induced expression, =| repressed expression, --- binding, -+- dissociation, ..> indirect effect, -/- lost interaction, ... state change.
  Angiotensin (1-7) -> MAS1
  Alamandine -> MRGPRD
  REN -> ATP6AP2
  Angiotensin II -> AGTR2; AGTR1
  Angiotensin A -> AGTR2; AGTR1
  Angiotensin IV -> LNPEP
  Angiotensin III -> AGTR2; AGTR1

[Genes]
  LNPEP (114200055): leucyl-cystinyl aminopeptidase isoform X1 [K01257; EC 3.4.11.3]
  114196714: LOW QUALITY PROTEIN: angiotensin-converting enzyme-like protein Ace3 [K01283; EC 3.4.15.1]
  114196729: angiotensin-converting enzyme isoform X1 [K01283; EC 3.4.15.1]
  PRCP (114226609): lysosomal Pro-X carboxypeptidase [K01285; EC 3.4.16.2]
  114217879: cathepsin G-like [K01319; EC 3.4.21.20]
  PREP (114209972): prolyl endopeptidase [K01322; EC 3.4.21.26]
  KLK1 (114199586): kallikrein-1 [K01325; EC 3.4.21.35]
  114199592: kallikrein-1-like isoform X1 [K01325; EC 3.4.21.35]
  114217787: chymase isoform X1 [K01329; EC 3.4.21.39]
  114217856: mast cell protease 4-like [K01329; EC 3.4.21.39]
  REN (114221868): renin [K01380; EC 3.4.23.15]
  MME (114209088): neprilysin [K01389; EC 3.4.24.11]
  THOP1 (114226166): thimet oligopeptidase isoform X1 [K01392; EC 3.4.24.15]
  NLN (114224683): neurolysin, mitochondrial [K01393; EC 3.4.24.16]
  AGTR1 (114209124): type-1 angiotensin II receptor [K04166]
  AGTR2 (114196944): angiotensin II receptor type 2 [K04167]
  MAS1 (114209278): proto-oncogene Mas [K04303]
  MRGPRD (114220290): Mas-related G protein-coupled receptor member D [K08392]
  CPA3 (114208957): mast cell carboxypeptidase A [K08780; EC 3.4.17.1]
  ACE2 (114218071): angiotensin-converting enzyme 2 [K09708; EC 3.4.17.23]
  AGT (114210362): angiotensinogen [K09821]
  ANPEP (114223310): aminopeptidase N [K11140; EC 3.4.11.2]
  ENPEP (114222685): glutamyl aminopeptidase [K11141; EC 3.4.11.7]
  CTSA (114223138): lysosomal protective protein [K13289; EC 3.4.16.5]
  ATP6AP2 (114216768): renin receptor [K19514]
